S-adenosylmethioninamine biosynthesis in Neobacillus piezotolerans

Class: Amine and polyamine biosynthesis. Proteins placed by automatic annotation (unreviewed entries).

Sub-pathway: S-adenosylmethioninamine from S-adenosyl-L-methionine
Step 1 of 1: adenosylmethionine decarboxylase (EC 4.1.1.50). Genes: speH (DRW41_14485, A0A3D8GP22), speD (DRW41_07390, A0A3D8GTF2)
  S-adenosyl-L-methionine + H(+) = S-adenosyl 3-(methylsulfanyl)propylamine + CO2 [RHEA:15981]
